One subsystem of EMBL GEMs Saccharopolyspora erythraea NRRL 2338, a genome-scale metabolic model of Saccharopolyspora erythraea NRRL 2338: 3 reactions and 3 genes.
The model file names no subsystems; reactions are grouped by the subsystem or pathway that their identifiers have in BiGG, VMH, KEGG or MetaCyc, so a group may be only a fragment of its pathway.

1. HPA permease
   H+ [periplasm] + 3 Hydroxyphenylacetic acid [periplasm] -> H+ [cytosol] + 3 Hydroxyphenylacetic acid [cytosol]
   Genes: SACE_RS25050 or SACE_RS34980

2. HPA monooxygenase, EC 1.14.14.9
   H+ + NADH + O2 + 3 Hydroxyphenylacetic acid -> H2O + NAD+ + 3-4-Dihydroxyphenylacetate  (cytosol)

3. Phenylacetic acid transport via outer membrane porin
   Phenylacetic acid [extracellular space] <-> Phenylacetic acid [periplasm]
   Genes: SACE_RS09405

Subsystem: Aromatic Acid Breakdown